MapMan bin: Solute transport > carrier-mediated transport > APC superfamily > APC family > amino acid transporter (LAT)
Species: Miscanthus sinensis
Database: MapMan bin assignment (PLAZA 5.0)
Identifier: 24.2.3.5.1
Parent bin: Solute transport > carrier-mediated transport > APC superfamily > APC family

Genes assigned to this bin (13):
- Misin07G456900
- MisinT425200
- Misin04G252200
- Misin01G337200
- Misin08G252800
- Misin14G131300
- MisinT278100
- Misin01G337400
- Misin01G337500
- Misin14G133300
- Misin02G330100
- Misin15G153200
- Misin07G160900
